Organism: Setaria viridis
Source: MapMan bin assignment (PLAZA 5.0)

Genes assigned to this bin (3):
- LOC117855776 (carotenoid cleavage dioxygenase 8 homolog A, chloroplastic)
- LOC117855476 (carotenoid cleavage dioxygenase 8 homolog B, chloroplastic)
- LOC117866430 (carotenoid cleavage dioxygenase 8 homolog A, chloroplastic)

MapMan bin: Phytohormone action > strigolactone > biosynthesis > carotenoid cleavage dioxygenase (CCD8)
Identifier: 11.9.1.3
Parent bin: Phytohormone action > strigolactone > biosynthesis
